Subunit: GORAB
Organism: Homo sapiens

Predicted complexes listed under this subunit:
GORAB, MARF1 [hu.MAP3]
GORAB, IL17RE [hu.MAP2]
GORAB, CADPS, MARF1 [hu.MAP3]
PRICKLE4, GORAB, MARF1 [hu.MAP3]
PAN2, PAN3, GORAB, TC2N, CADPS [hu.MAP3]
PAN2, PAN3, GORAB, TC2N, CADPS, MARF1 [hu.MAP3]
PRICKLE4, GORAB, METAP1D, CADPS, MARF1 [hu.MAP3]
CLIC3, PAN2, PAN3, GORAB, TC2N, CADPS, MARF1 [hu.MAP3]
PRICKLE4, PAN2, PAN3, GORAB, METAP1D, CADPS, MARF1 [hu.MAP3]